# havcr1
Organism: Xenopus tropicalis

Ligands in cell-cell communication lists:
ceacam8l: listed by ConnectomeDB2025; inferred from the human pair; PMID 26982724
havcr1: listed by ConnectomeDB2025; inferred from the human pair; PMID 17363299, 15793576, 28949386
hmgb1: listed by ConnectomeDB2025; inferred from the human pair; PMID 22842346
lgals9: listed by ConnectomeDB2025; inferred from the human pair; PMID 16286920